# DNA replication - Providencia stuartii MRSN 2154
KEGG pathway psi03030
Organism: Providencia stuartii MRSN 2154 (Prokaryotes > Bacteria > Enterobacteria > Providencia)
The steps and any description are KEGG's general ones. This genome's genes are matched to them by orthology.
Class: Genetic Information Processing > Replication and repair

## Genes
S70_00875: DNA polymerase III subunit theta [K02345; EC 2.7.7.7]
S70_04155: exonuclease [K02342; EC 2.7.7.7]
S70_06670: DNA polymerase III subunit epsilon [K02342; EC 2.7.7.7]
dnaE (S70_15095): DNA polymerase III subunit alpha [K02337; EC 2.7.7.7]
S70_04945: DNA polymerase III subunits tau/gamma [K02343; EC 2.7.7.7]
S70_01630: DNA polymerase III subunit delta' [K02341; EC 2.7.7.7]
holA (S70_15375): DNA polymerase III subunit delta [K02340; EC 2.7.7.7]
S70_07495: DNA polymerase III subunit psi [K02344; EC 2.7.7.7]
S70_12455: DNA polymerase III subunit chi [K02339; EC 2.7.7.7]
S70_10500: DNA polymerase III subunit beta [K02338; EC 2.7.7.7]
S70_07955: replicative DNA helicase [K02314; EC 5.6.2.3]
S70_18740: replicative DNA helicase [K02314; EC 5.6.2.3]
dnaG (S70_14520): DNA primase [K02316; EC 2.7.7.101]
S70_07910: single-stranded DNA-binding protein [K03111]
S70_16700: ssDNA-binding protein controls activity of RecBCD nuclease [K03111]
S70_06675: ribonuclease HI [K03469; EC 3.1.26.4]
S70_15085: RNAse HII [K03470; EC 3.1.26.4]
S70_08865: DNA polymerase I [K02335; EC 2.7.7.7]
ligA (S70_02810): NAD-dependent DNA ligase LigA [K01972; EC 6.5.1.2]
ligB (S70_09015): NAD-dependent DNA ligase LigB [K01972; EC 6.5.1.2]
